Chorismate biosynthesis in Glaucomycena venus

Class: Metabolic intermediate biosynthesis. Proteins placed by automatic annotation (unreviewed entries).

Sub-pathway: chorismate from D-erythrose 4-phosphate and phosphoenolpyruvate
Step 1 of 7: 3-deoxy-7-phosphoheptulonate synthase (EC 2.5.1.54). Genes: MVEN_01992500 (A0A8H6XEV1)
  D-erythrose 4-phosphate + phosphoenolpyruvate + H2O = 7-phospho-2-dehydro-3-deoxy-D-arabino-heptonate + phosphate [RHEA:14717]
Step 5 of 7: shikimate kinase (EC 2.7.1.71). Genes: MVEN_00561100 (A0A8H6YPU0)
  shikimate + ATP = 3-phosphoshikimate + ADP + H(+) [RHEA:13121]
Step 6 of 7: 3-phosphoshikimate 1-carboxyvinyltransferase (EC 2.5.1.19); 3-dehydroquinate synthase (EC 4.2.3.4); 3-dehydroquinate dehydratase (EC 4.2.1.10); shikimate dehydrogenase (NADP(+)) (EC 1.1.1.25); shikimate kinase (EC 2.7.1.71). Genes: MVEN_00233400 (A0A8H6Z395)
  3-phosphoshikimate + phosphoenolpyruvate = 5-O-(1-carboxyvinyl)-3-phosphoshikimate + phosphate [RHEA:21256]
  7-phospho-2-dehydro-3-deoxy-D-arabino-heptonate = 3-dehydroquinate + phosphate [RHEA:21968]
  3-dehydroquinate = 3-dehydroshikimate + H2O [RHEA:21096]
  shikimate + NADP(+) = 3-dehydroshikimate + NADPH + H(+) [RHEA:17737]
  shikimate + ATP = 3-phosphoshikimate + ADP + H(+) [RHEA:13121]
Step 7 of 7: chorismate synthase (EC 4.2.3.5). Genes: MVEN_01934500 (A0A8H6XGX1)
  5-O-(1-carboxyvinyl)-3-phosphoshikimate = chorismate + phosphate [RHEA:21020]
